Organism: Catharanthus roseus
Source: CroseusCyc enzyme list, placed on PMN pathways by enzyme name (computationally predicted pathway/genome database)

Reactions in order:
1. 1-palmitoyl-2-linoleoyl-phosphatidylcholine + a reduced [NADPH-hemoprotein reductase] + dioxygen => 1-palmitoyl-2-vernoloyl-phosphatidylcholine + an oxidized [NADPH-hemoprotein reductase] + H2O (EC 1.14.14.M33)
   enzyme: linoleate epoxidase, encoded by CRO_123112, CRO_108532, CRO_131446

Genes (3): CRO_123112, CRO_108532, CRO_131446

This is the pathway vernolate biosynthesis II

Identifier: PWY-7634
Synonyms: vernolic acid biosynthesis II
Pathway class: Vernolate Biosynthesis
Linked pathways: a [glycerolipid]-linoleate -> linoleate biosynthesis I (plants)
Expected taxonomic range: Viridiplantae
Expected taxonomic range: Viridiplantae
References: PMID 8267615, 8489257, 11842164, 9572738

Summary (from the reference record of this pathway):
General Background Vernolate (vernolic acid) is an unusual fatty acid with an 18-carbon chain that contains a cis double bond at position 9 and an epoxy group at positions 12-13. This unusual fatty acid is found in high concentration (from 60 up to 75%) in seed oils of several Asteraceae genera, including Stokesia, Vernonia, and Crepis [PMID 7033990], as well as certain Euphorbiaceae species such as Euphorbia lagascae and Bernardia pulchella. Small amount of vernolate and related epoxy fatty acids are also found in Avena sativa (white oat) [PMID 18707115]. Epoxy fatty acids are valuable products and are widely used as plastisizers. The ability of the epoxy group to crosslink makes vernolate-containing oils useful in adhesives and coating materials such as paint. It can also be used as a precursor of monomeric components of nylon-11 and nylon-12. Several types of enzymes have been reported to catalyze the synthesis of vernolate from linoleate. In Crepis palaestina a fatty acid desaturase-like enzyme is responsible for the epoxidation (see vernolate biosynthesis I) [PMID 9572738]. In the plant Euphorbia lagascae two different enzymes have been described - a peroxygenase that can epoxidize free linoleate to generate vernolate [PMID 8267615, 21784965] (see vernolate biosynthesis III), and a cytochrome P450 enzyme (this pathway). About This Pathway The cytochrome P450 has been reported to act on linoleate bound to phosphatidylcholine [PMID 8489257] as well as on free linoleate [PMID 8267615]. A cDNA encoding the enzyme, CYP726A1, was isolated from Euphorbia lagascae and heterologously expressed in yeast, confirming its proposed activity [PMID 11842164]. Its epoxygenase activity was demonstrated in an in vitro enzyme assay with the labeled substrate sn-1-palmitoyl-sn-2-[1[14C]linoleoyl-phosphatidylcholine. The epoxygenase activity was also demonstrated in an in vivo assay of the transgenic yeast cells when the growth medium was supplied with either linoleate or α-linolenate [PMID 11842164].
